Organism: Citrullus lanatus

Inferred computationally, by protein orthology, from the curated rice pathway; names of forms and residue numbers follow that pathway's proteins.

Steps (the source gives no order):

1. Conversion of L-Glu to L-Asp
Reaction: L-Glu + OA → L-Asp + 2OG
Location: plastid stroma
Catalysed by: aspartate aminotransferase, L-aspartate:2-oxoglutarate transaminase activity (EC 2.6.1.1)
Where:
  L-Glu = L-glutamate(1-)
  OA = oxaloacetate(2-)
  L-Asp = L-aspartate(1-)
  2OG = 2-oxoglutarate(2-)
  aspartate aminotransferase = any of Cla023008, Cla002249, Cla022350, Cla014492
Follows, from another pathway: Asparaginase

2. Formation of L-Asn catalyzed by asparagine synthase
Reaction: L-Gln + L-Asp + ATP + H2O → PPi + L-Glu + L-Asn + AMP
Location: cytosol
Catalysed by: asparagine synthetase, asparagine synthase (glutamine-hydrolyzing) activity (EC 6.3.5.4)
Where:
  L-Gln = L-glutamine zwitterion
  L-Asn = L-asparagine zwitterion
  asparagine synthetase = any of Homologues of asparagine synthetase, Cla000387
  Homologues of asparagine synthetase = any of Cla021971, Cla013371, Cla021970, Cla014144
Follows, from another pathway: Aspartate aminotransferase

3. Formation of L-Asn catalyzed by aspartate-ammonia ligase
Reaction: L-Asp + NH3 + ATP → PPi + L-Asn + AMP
Location: cytosol
Catalysed by: Homologues of asparagine synthetase, aspartate-ammonia ligase activity (EC 6.3.1.1)

Genes (9): Cla000387, Cla002249, Cla013371, Cla014144, Cla014492, Cla021970, Cla021971, Cla022350, Cla023008

Name of the pathway: Asparagine biosynthesis
Plant Reactome R-CLA-1119553; GO: obsolete L-asparagine biosynthetic process from oxaloacetate (GO:0019266)

Parent pathway: Amino acid biosynthesis